Pathway: Valine, leucine and isoleucine biosynthesis - Nocardia wallacei
KEGG pathway nwl00290
Organism: Nocardia wallacei (Prokaryotes > Bacteria > Actinomycetota > Nocardia)
Projected from a reference pathway through KEGG orthologs, so not all of it need apply to this organism.
Class: Metabolism > Amino acid metabolism

Valine/isoleucine biosynthesis, pyruvate => valine / 2-oxobutanoate => isoleucine (module M00019, complete in this genome)
Step 1: Pyruvate => (S)-2-Acetolactate. (S)-2-Acetolactate + CO2 <=> 2 Pyruvate (R00226, EC 2.2.1.6). Catalysed by acetolactate synthase I/II/III large subunit: NWFMUON74_20040, NWFMUON74_28310, NWFMUON74_69880; acetolactate synthase I/III small subunit: NWFMUON74_20050.
Step 2: (S)-2-Acetolactate <=> 3-Hydroxy-3-methyl-2-oxobutanoic acid (R05071, EC 1.1.1.86). Catalysed by ketol-acid reductoisomerase: ilvC (NWFMUON74_20060).
Step 3: 3-Hydroxy-3-methyl-2-oxobutanoic acid <=> (R)-2,3-Dihydroxy-3-methylbutanoate. (R)-2,3-Dihydroxy-3-methylbutanoate + NADP+ <=> 3-Hydroxy-3-methyl-2-oxobutanoic acid + NADPH + H+ (R04440, EC 1.1.1.86). Catalysed by ketol-acid reductoisomerase: ilvC.
- Alternative to steps 2-3: (S)-2-Acetolactate => (R)-2,3-Dihydroxy-3-methylbutanoate. (R)-2,3-Dihydroxy-3-methylbutanoate + NADP+ <=> (S)-2-Acetolactate + NADPH + H+ (R04439, EC 1.1.1.86). Catalysed by ketol-acid reductoisomerase: ilvC.
Step 4: (R)-2,3-Dihydroxy-3-methylbutanoate => 3-Methyl-2-oxobutanoic acid. (R)-2,3-Dihydroxy-3-methylbutanoate <=> 3-Methyl-2-oxobutanoic acid + H2O (R04441, EC 4.2.1.9). Catalysed by dihydroxy-acid dehydratase: ilvD_1 (NWFMUON74_20020), ilvD_2 (NWFMUON74_68760).
Step 5: 3-Methyl-2-oxobutanoic acid => L-Valine. L-Valine + 2-Oxoglutarate <=> 3-Methyl-2-oxobutanoic acid + L-Glutamate (R01214, EC 2.6.1.42). Catalysed by branched-chain amino acid aminotransferase: ilvE (NWFMUON74_49390).
Step 6: New starting compound: 2-Oxobutanoate => (S)-2-Aceto-2-hydroxybutanoate. Pyruvate + 2-Oxobutanoate <=> (S)-2-Aceto-2-hydroxybutanoate + CO2 (R08648, EC 2.2.1.6). Catalysed by acetolactate synthase I/II/III large subunit: NWFMUON74_20040, NWFMUON74_28310, NWFMUON74_69880; acetolactate synthase I/III small subunit: NWFMUON74_20050.
Step 7: (S)-2-Aceto-2-hydroxybutanoate <=> (R)-3-Hydroxy-3-methyl-2-oxopentanoate (R05069, EC 1.1.1.86). Catalysed by ketol-acid reductoisomerase: ilvC.
Step 8: (R)-3-Hydroxy-3-methyl-2-oxopentanoate <=> (R)-2,3-Dihydroxy-3-methylpentanoate. (R)-2,3-Dihydroxy-3-methylpentanoate + NADP+ <=> (R)-3-Hydroxy-3-methyl-2-oxopentanoate + NADPH + H+ (R05068, EC 1.1.1.86). Catalysed by ketol-acid reductoisomerase: ilvC.
Step 9: (R)-2,3-Dihydroxy-3-methylpentanoate => (S)-3-Methyl-2-oxopentanoic acid. (R)-2,3-Dihydroxy-3-methylpentanoate <=> (S)-3-Methyl-2-oxopentanoic acid + H2O (R05070, EC 4.2.1.9). Catalysed by dihydroxy-acid dehydratase: ilvD_1, ilvD_2.
Step 10: (S)-3-Methyl-2-oxopentanoic acid => L-Isoleucine. L-Isoleucine + 2-Oxoglutarate <=> (S)-3-Methyl-2-oxopentanoic acid + L-Glutamate (R02199, EC 2.6.1.42). Catalysed by branched-chain amino acid aminotransferase: ilvE.

Leucine biosynthesis, 2-oxoisovalerate => 2-oxoisocaproate (module M00432, complete in this genome)
Step 1: 3-Methyl-2-oxobutanoic acid + Acetyl-CoA => alpha-Isopropylmalate. alpha-Isopropylmalate + CoA <=> Acetyl-CoA + 3-Methyl-2-oxobutanoic acid + H2O (R01213, EC 2.3.3.13). Catalysed by 2-isopropylmalate synthase: leuA (NWFMUON74_02870), NWFMUON74_46000.
Step 2: alpha-Isopropylmalate <=> (2R,3S)-3-Isopropylmalate. alpha-Isopropylmalate <=> 2-Isopropylmaleate + H2O (R03968, EC 4.2.1.33). Catalysed by 3-isopropylmalate/(R)-2-methylmalate dehydratase large subunit: leuC (NWFMUON74_20570); 3-isopropylmalate/(R)-2-methylmalate dehydratase small subunit: leuD (NWFMUON74_20580). Then: (2R,3S)-3-Isopropylmalate <=> 2-Isopropylmaleate + H2O (R04001, EC 4.2.1.33). Catalysed by 3-isopropylmalate/(R)-2-methylmalate dehydratase large subunit: leuC; 3-isopropylmalate/(R)-2-methylmalate dehydratase small subunit: leuD.
Step 3: (2R,3S)-3-Isopropylmalate => 4-Methyl-2-oxopentanoate. (2R,3S)-3-Isopropylmalate + NAD+ <=> (2S)-2-Isopropyl-3-oxosuccinate + NADH + H+ (R04426, EC 1.1.1.85). Catalysed by 3-isopropylmalate dehydrogenase: leuB (NWFMUON74_20510), NWFMUON74_46860. Then: 4-Methyl-2-oxopentanoate + CO2 <=> (2S)-2-Isopropyl-3-oxosuccinate (R01652). Non-enzymatic.

Isoleucine biosynthesis, pyruvate => 2-oxobutanoate (module M00535, partly present)
Step 1: Pyruvate => (R)-2-Methylmalate. Reaction R07399. No gene is listed for this step.
Step 2: (R)-2-Methylmalate => 2-Methylmaleate. (R)-2-Methylmalate <=> 2-Methylmaleate + H2O (R03896, EC 4.2.1.35). Catalysed by 3-isopropylmalate/(R)-2-methylmalate dehydratase large subunit: leuC; 3-isopropylmalate/(R)-2-methylmalate dehydratase small subunit: leuD.
Step 3: 2-Methylmaleate => D-erythro-3-Methylmalate. 2-Methylmaleate + H2O <=> D-erythro-3-Methylmalate (R03898, EC 4.2.1.35). Catalysed by 3-isopropylmalate/(R)-2-methylmalate dehydratase large subunit: leuC; 3-isopropylmalate/(R)-2-methylmalate dehydratase small subunit: leuD.
Step 4: D-erythro-3-Methylmalate => 2-Oxobutanoate. 2-Oxobutanoate + CO2 + NADH + H+ <=> D-erythro-3-Methylmalate + NAD+ (R00994, EC 1.1.1.85). Catalysed by 3-isopropylmalate dehydrogenase: leuB, NWFMUON74_46860.

Further reactions
- L-Threonine => 2-Oxobutanoate. L-Threonine <=> 2-Oxobutanoate + Ammonia (R00996, EC 4.3.1.19). Catalysed by threonine dehydratase: NWFMUON74_46210, ilvA_1 (NWFMUON74_47680), ilvA_2 (NWFMUON74_55360).
- 3-Methyl-2-oxobutanoic acid <=> L-Valine. L-Valine + Pyruvate <=> 3-Methyl-2-oxobutanoic acid + L-Alanine (R01215, EC 2.6.1.66). Catalysed by alanine-synthesizing transaminase: NWFMUON74_30160, NWFMUON74_68470.
- L-Leucine <=> 4-Methyl-2-oxopentanoate. L-Leucine + 2-Oxoglutarate <=> 4-Methyl-2-oxopentanoate + L-Glutamate (R01090, EC 2.6.1.42). Catalysed by branched-chain amino acid aminotransferase: ilvE.

Modules complete in this genome
- Valine/isoleucine biosynthesis, pyruvate => valine / 2-oxobutanoate => isoleucine (M00019)
- Isoleucine biosynthesis, threonine => 2-oxobutanoate => isoleucine (M00570)
- Leucine biosynthesis, 2-oxoisovalerate => 2-oxoisocaproate (M00432)
